Pathway: Nonribosomal peptide structures - Leisingera sp. NJS204
KEGG pathway lej01054
Organism: Leisingera sp. NJS204 (Prokaryotes > Bacteria > Alphaproteobacteria > Leisingera)
Genes are placed on KEGG's reference pathway by orthology. The organism may not use every step.
Class: Metabolism > Metabolism of terpenoids and polyketides

Genes
ETW24_00545: Asp/Glu racemase [K01779; EC 5.1.1.13]
